A KEGG organism pathway
Organism: Paraburkholderia atlantica CCGE1002 (Prokaryotes > Bacteria > Betaproteobacteria > Paraburkholderia)
Derived from the reference map by orthology, which does not show that the pathway is active here.

[Reaction sequence 1]
Step 1: CO2 + D-Ribulose 1,5-bisphosphate => 3-Phospho-D-glycerate. D-Ribulose 1,5-bisphosphate + CO2 + H2O <=> 2 3-Phospho-D-glycerate (R00024, EC 4.1.1.39). Catalysed by ribulose-bisphosphate carboxylase large chain: BC1002_3207; ribulose-bisphosphate carboxylase small chain: BC1002_3208.
Step 2: 3-Phospho-D-glycerate => 3-Phospho-D-glyceroyl phosphate. ATP + 3-Phospho-D-glycerate <=> ADP + 3-Phospho-D-glyceroyl phosphate (R01512, EC 2.7.2.3). Catalysed by phosphoglycerate kinase: BC1002_2537.
Step 3: 3-Phospho-D-glyceroyl phosphate => D-Glyceraldehyde 3-phosphate. D-Glyceraldehyde 3-phosphate + Orthophosphate + NAD+ <=> 3-Phospho-D-glyceroyl phosphate + NADH + H+ (R01061, EC 1.2.1.12). Catalysed by glyceraldehyde 3-phosphate dehydrogenase (phosphorylating): BC1002_2652.
Step 4: D-Glyceraldehyde 3-phosphate <=> Glycerone phosphate (R01015, EC 5.3.1.1). Catalysed by triosephosphate isomerase (TIM): BC1002_0954.
Step 5: D-Glyceraldehyde 3-phosphate + Glycerone phosphate => D-Fructose 1,6-bisphosphate. D-Fructose 1,6-bisphosphate <=> Glycerone phosphate + D-Glyceraldehyde 3-phosphate (R01068, EC 4.1.2.13). Catalysed by fructose-bisphosphate aldolase, class I: BC1002_3891; fructose-bisphosphate aldolase, class II: BC1002_3213, BC1002_2535.
Step 6: D-Fructose 1,6-bisphosphate => D-Fructose 6-phosphate. D-Fructose 1,6-bisphosphate + H2O <=> D-Fructose 6-phosphate + Orthophosphate (R00762, EC 3.1.3.11). Catalysed by fructose-1,6-bisphosphatase I / sedoheptulose-1,7-bisphosphatase: BC1002_3210; fructose-1,6-bisphosphatase I: BC1002_2284.
Step 7: D-Fructose 6-phosphate + D-Glyceraldehyde 3-phosphate <=> D-Erythrose 4-phosphate + D-Xylulose 5-phosphate (R01067, EC 2.2.1.1). Catalysed by transketolase: BC1002_3212, BC1002_3922, BC1002_2653, BC1002_6124, BC1002_6125.
Step 8: D-Erythrose 4-phosphate + Glycerone phosphate => Sedoheptulose 1,7-bisphosphate. Sedoheptulose 1,7-bisphosphate <=> Glycerone phosphate + D-Erythrose 4-phosphate (R01829, EC 4.1.2.13). Catalysed by fructose-bisphosphate aldolase, class I: BC1002_3891; fructose-bisphosphate aldolase, class II: BC1002_3213, BC1002_2535.
Step 9: From the product of step 7: D-Erythrose 4-phosphate + D-Fructose 6-phosphate => Sedoheptulose 7-phosphate + D-Glyceraldehyde 3-phosphate. Sedoheptulose 7-phosphate + D-Glyceraldehyde 3-phosphate <=> D-Erythrose 4-phosphate + D-Fructose 6-phosphate (R08575, EC 2.2.1.2). Catalysed by transaldolase: BC1002_0856.
Step 10: From the product of step 8: Sedoheptulose 1,7-bisphosphate => Sedoheptulose 7-phosphate. Sedoheptulose 1,7-bisphosphate + H2O <=> Sedoheptulose 7-phosphate + Orthophosphate (R01845, EC 3.1.3.11, 3.1.3.37). Catalysed by fructose-1,6-bisphosphatase I / sedoheptulose-1,7-bisphosphatase: BC1002_3210.
Step 11: Sedoheptulose 7-phosphate + D-Glyceraldehyde 3-phosphate <=> D-Ribose 5-phosphate + D-Xylulose 5-phosphate (R01641, EC 2.2.1.1). Catalysed by transketolase: BC1002_3212, BC1002_3922, BC1002_2653, BC1002_6124, BC1002_6125.
Step 12: D-Ribose 5-phosphate <=> D-Ribulose 5-phosphate (R01056, EC 5.3.1.6). Catalysed by ribose 5-phosphate isomerase A: BC1002_1288.
Step 13: From the product of step 11: D-Xylulose 5-phosphate => D-Ribulose 5-phosphate. D-Ribulose 5-phosphate <=> D-Xylulose 5-phosphate (R01529, EC 5.1.3.1). Catalysed by ribulose-phosphate 3-epimerase: BC1002_3214, BC1002_2752.
Step 14: D-Ribulose 5-phosphate => D-Ribulose 1,5-bisphosphate. ATP + D-Ribulose 5-phosphate <=> ADP + D-Ribulose 1,5-bisphosphate (R01523, EC 2.7.1.19). Catalysed by phosphoribulokinase: BC1002_3211.

[Reaction sequence 2]
Step 1: Phosphoenolpyruvate + CO2 => Oxaloacetate. Orthophosphate + Oxaloacetate <=> H2O + Phosphoenolpyruvate + CO2 (R00345, EC 4.1.1.31). Catalysed by phosphoenolpyruvate carboxylase: BC1002_0773.
Step 2: Oxaloacetate => (S)-Malate. (S)-Malate + NAD+ <=> Oxaloacetate + NADH + H+ (R00342, EC 1.1.1.37). Catalysed by malate dehydrogenase: BC1002_5195.

[Further reactions]
* (S)-Malate <=> Pyruvate + CO2. (S)-Malate + NADP+ <=> Pyruvate + CO2 + NADPH + H+ (R00216, EC 1.1.1.40). Catalysed by malate dehydrogenase (oxaloacetate-decarboxylating)(NADP+): BC1002_2927, BC1002_2658, BC1002_5901.

This pathway is Carbon fixation in photosynthetic organisms - Paraburkholderia atlantica CCGE1002.
KEGG pathway bge00710
Class: Metabolism > Energy metabolism

[Modules complete in this genome]
* CAM (Crassulacean acid metabolism), dark (M00168)
* Reductive pentose phosphate cycle (Calvin cycle) (M00165)
